Lysine metabolism in Arthrobacter enclensis NIO 1008
Subsystem of EMBL GEMs Arthrobacter enclensis NIO 1008, a genome-scale metabolic model of Arthrobacter enclensis NIO 1008. It holds 6 reactions and 5 genes.
The model file names no subsystems; reactions are grouped by the subsystem or pathway that their identifiers have in BiGG, VMH, KEGG or MetaCyc, so a group may be only a fragment of its pathway.

- L-Lysine + O2 → CO2 + H+ + H2O + 5-Aminopentanamide in the cytosol. Lysine oxygenase (EC 1.13.12.2), encoded by WP_058268760.1.
- H2O + 5-Aminopentanamide → 5-Aminopentanoate + Ammonia in the cytosol. APENTAMAH (EC 3.5.1.30), encoded by WP_058268617.1.
- 2-Oxoglutarate + 5-Aminopentanoate ⇌ L-Glutamate + 5-Oxopentanoate in the cytosol. 5-aminopentanoate:2-oxoglutarate aminotransferase (EC 2.6.1.48), no gene assigned.
- H2O + Nicotinamide adenine dinucleotide + 5-Oxopentanoate → 2 H+ + Nicotinamide adenine dinucleotide - reduced + Glutarate in the cytosol. Glutarate-semialdehyde:NAD+ oxidoreductase (EC 1.2.1.20), encoded by WP_058266802.1 or WP_058268699.1.
- ATP + Coenzyme A + Glutarate → ADP + Phosphate + Glutaryl-CoA in the cytosol. Glutaryl-CoA synthetase (EC 6.2.1.6), no gene assigned.
- Flavin adenine dinucleotide oxidized + H+ + Glutaryl-CoA → Crotonoyl-CoA + CO2 + Flavin adenine dinucleotide reduced in the cytosol. Glutaryl-CoA dehydrogenase (citosol) (EC 1.3.99.7), encoded by WP_058266447.1.